A KEGG organism pathway
Organism: Paraprevotella clara (Prokaryotes > Bacteria > Bacteroidota > Paraprevotella)
Projected from a reference pathway through KEGG orthologs, so not all of it need apply to this organism.

[Reactions]
* L-Tyrosine => L-Tyrosyl-tRNA(Tyr). ATP + L-Tyrosine + tRNA(Tyr) <=> AMP + Diphosphate + L-Tyrosyl-tRNA(Tyr) (R02918, EC 6.1.1.1). Catalysed by tyrosyl-tRNA synthetase: tyrS (PC1C4_06420).
* L-Alanine => L-Alanyl-tRNA. ATP + L-Alanine + tRNA(Ala) <=> AMP + Diphosphate + L-Alanyl-tRNA (R03038, EC 6.1.1.7). Catalysed by alanyl-tRNA synthetase: alaS (PC1C4_10630).
* L-Arginine => L-Arginyl-tRNA(Arg). ATP + L-Arginine + tRNA(Arg) <=> AMP + Diphosphate + L-Arginyl-tRNA(Arg) (R03646, EC 6.1.1.19). Catalysed by arginyl-tRNA synthetase: argS (PC1C4_04940).
* L-Asparagine => L-Asparaginyl-tRNA(Asn). ATP + L-Asparagine + tRNA(Asn) <=> AMP + Diphosphate + L-Asparaginyl-tRNA(Asn) (R03648, EC 6.1.1.22). Catalysed by asparaginyl-tRNA synthetase: asnS (PC1C4_00690).
* L-Cysteine => L-Cysteinyl-tRNA(Cys). ATP + L-Cysteine + tRNA(Cys) <=> AMP + Diphosphate + L-Cysteinyl-tRNA(Cys) (R03650, EC 6.1.1.16). Catalysed by cysteinyl-tRNA synthetase: cysS (PC1C4_05360).
* L-Glutamine => Glutaminyl-tRNA. ATP + L-Glutamine + tRNA(Gln) <=> AMP + Diphosphate + Glutaminyl-tRNA (R03652, EC 6.1.1.18). Catalysed by glutaminyl-tRNA synthetase: PC1C4_22910.
* Glycine => Glycyl-tRNA(Gly). ATP + Glycine + tRNA(Gly) <=> AMP + Diphosphate + Glycyl-tRNA(Gly) (R03654, EC 6.1.1.14). Catalysed by glycyl-tRNA synthetase: glyQS (PC1C4_09250).
* L-Histidine => L-Histidyl-tRNA(His). ATP + L-Histidine + tRNA(His) <=> AMP + Diphosphate + L-Histidyl-tRNA(His) (R03655, EC 6.1.1.21). Catalysed by histidyl-tRNA synthetase: hisS (PC1C4_01750).
* L-Isoleucine => L-Isoleucyl-tRNA(Ile). ATP + L-Isoleucine + tRNA(Ile) <=> AMP + Diphosphate + L-Isoleucyl-tRNA(Ile) (R03656, EC 6.1.1.5). Catalysed by isoleucyl-tRNA synthetase: ileS (PC1C4_18650).
* L-Leucine => L-Leucyl-tRNA. ATP + L-Leucine + tRNA(Leu) <=> AMP + Diphosphate + L-Leucyl-tRNA (R03657, EC 6.1.1.4). Catalysed by leucyl-tRNA synthetase: leuS (PC1C4_07070).
* L-Lysine => L-Lysyl-tRNA. ATP + L-Lysine + tRNA(Lys) <=> AMP + Diphosphate + L-Lysyl-tRNA (R03658, EC 6.1.1.6). Catalysed by lysyl-tRNA synthetase, class II: lysS (PC1C4_14930).
* L-Methionine => L-Methionyl-tRNA. ATP + L-Methionine + tRNA(Met) <=> AMP + Diphosphate + L-Methionyl-tRNA (R03659, EC 6.1.1.10). Catalysed by methionyl-tRNA synthetase: metG (PC1C4_03040).
* L-Methionyl-tRNA + 10-Formyltetrahydrofolate <=> Tetrahydrofolate + N-Formylmethionyl-tRNA (R03940, EC 2.1.2.9). Catalysed by methionyl-tRNA formyltransferase: fmt (PC1C4_23380).
* L-Phenylalanine => L-Phenylalanyl-tRNA(Phe). ATP + L-Phenylalanine + tRNA(Phe) <=> AMP + Diphosphate + L-Phenylalanyl-tRNA(Phe) (R03660, EC 6.1.1.20). Catalysed by phenylalanyl-tRNA synthetase alpha chain: pheS (PC1C4_24300); phenylalanyl-tRNA synthetase beta chain: pheT (PC1C4_26110).
* L-Proline => L-Prolyl-tRNA(Pro). ATP + L-Proline + tRNA(Pro) <=> AMP + Diphosphate + L-Prolyl-tRNA(Pro) (R03661, EC 6.1.1.15). Catalysed by prolyl-tRNA synthetase: proS (PC1C4_23450).
* L-Serine => L-Seryl-tRNA(Ser). ATP + L-Serine + tRNA(Ser) <=> AMP + Diphosphate + L-Seryl-tRNA(Ser) (R03662, EC 6.1.1.11). Catalysed by seryl-tRNA synthetase: PC1C4_27420.
* L-Threonine => L-Threonyl-tRNA(Thr). ATP + L-Threonine + tRNA(Thr) <=> AMP + Diphosphate + L-Threonyl-tRNA(Thr) (R03663, EC 6.1.1.3). Catalysed by threonyl-tRNA synthetase: thrS (PC1C4_25850).
* L-Tryptophan => L-Tryptophanyl-tRNA(Trp). ATP + L-Tryptophan + tRNA(Trp) <=> AMP + Diphosphate + L-Tryptophanyl-tRNA(Trp) (R03664, EC 6.1.1.2). Catalysed by tryptophanyl-tRNA synthetase: PC1C4_00730.
* L-Valine => L-Valyl-tRNA(Val). ATP + L-Valine + tRNA(Val) <=> AMP + Diphosphate + L-Valyl-tRNA(Val) (R03665, EC 6.1.1.9). Catalysed by valyl-tRNA synthetase: valS (PC1C4_13710).
* L-Aspartate => L-Aspartyl-tRNA(Asp). tRNA(Asp) + L-Aspartate + ATP <=> L-Aspartyl-tRNA(Asp) + Diphosphate + AMP (R05577, EC 6.1.1.12). Catalysed by aspartyl-tRNA synthetase: aspS (PC1C4_22770).
* L-Glutamate => L-Glutamyl-tRNA(Glu). tRNA(Glu) + L-Glutamate + ATP <=> L-Glutamyl-tRNA(Glu) + Diphosphate + AMP (R05578, EC 6.1.1.17). Catalysed by glutamyl-tRNA synthetase: gltX (PC1C4_02840).
* L-Serine => L-Seryl-tRNA(Sec). ATP + L-Serine + tRNA(Sec) <=> AMP + Diphosphate + L-Seryl-tRNA(Sec) (R08218, EC 6.1.1.11). Catalysed by seryl-tRNA synthetase: PC1C4_27420.

[Other genes on the map]
* PC1C4_t00030: tRNA-Ala [K14218]
* PC1C4_t00050: tRNA-Ala [K14218]
* PC1C4_t00160: tRNA-Ala [K14218]
* PC1C4_t00340: tRNA-Ala [K14218]
* PC1C4_t00380: tRNA-Ala [K14218]
* PC1C4_t00550: tRNA-Ala [K14218]
* PC1C4_t00590: tRNA-Ala [K14218]
* PC1C4_t00690: tRNA-Ala [K14218]
* PC1C4_t00140: tRNA-Arg [K14219]
* PC1C4_t00470: tRNA-Arg [K14219]
* PC1C4_t00510: tRNA-Arg [K14219]
* PC1C4_t00540: tRNA-Arg [K14219]
* PC1C4_t00710: tRNA-Arg [K14219]
* PC1C4_t00210: tRNA-Asn [K14220]
* PC1C4_t00220: tRNA-Asn [K14220]
* PC1C4_t00430: tRNA-Asp [K14221]
* PC1C4_t00440: tRNA-Asp [K14221]
* PC1C4_t00490: tRNA-Asp [K14221]
* PC1C4_t00560: tRNA-Cys [K14222]
* PC1C4_t00570: tRNA-Cys [K14222]
* PC1C4_t00190: tRNA-Gln [K14223]
* PC1C4_t00290: tRNA-Gln [K14223]
* PC1C4_t00300: tRNA-Gln [K14223]
* PC1C4_t00230: tRNA-Glu [K14224]
* PC1C4_t00610: tRNA-Glu [K14224]
* PC1C4_t00090: tRNA-Gly [K14225]
* PC1C4_t00120: tRNA-Gly [K14225]
* PC1C4_t00390: tRNA-Gly [K14225]
* PC1C4_t00450: tRNA-Gly [K14225]
* PC1C4_t00500: tRNA-Gly [K14225]
* PC1C4_t00630: tRNA-Gly [K14225]
* PC1C4_t00660: tRNA-Gly [K14225]
* PC1C4_t00400: tRNA-His [K14226]
* PC1C4_t00040: tRNA-Ile [K14227]
* PC1C4_t00060: tRNA-Ile [K14227]
* PC1C4_t00170: tRNA-Ile [K14227]
* PC1C4_t00330: tRNA-Ile [K14227]
* PC1C4_t00370: tRNA-Ile [K14227]
* PC1C4_t00600: tRNA-Ile [K14227]
* PC1C4_t00700: tRNA-Ile [K14227]
* PC1C4_t00130: tRNA-Leu [K14228]
* PC1C4_t00200: tRNA-Leu [K14228]
* PC1C4_t00250: tRNA-Leu [K14228]
* PC1C4_t00640: tRNA-Leu [K14228]
* PC1C4_t00650: tRNA-Leu [K14228]
* PC1C4_t00270: tRNA-Lys [K14229]
* PC1C4_t00520: tRNA-Lys [K14229]
* PC1C4_t00530: tRNA-Lys [K14229]
* PC1C4_t00150: tRNA-Met [K14230]
* PC1C4_t00240: tRNA-Met [K14230]
* PC1C4_t00260: tRNA-Met [K14230]
* PC1C4_t00180: tRNA-Phe [K14231]
* PC1C4_t00350: tRNA-Phe [K14231]
* PC1C4_t00280: tRNA-Pro [K14232]
* PC1C4_t00360: tRNA-Pro [K14232]
* PC1C4_t00580: tRNA-Pro [K14232]
* PC1C4_t00310: tRNA-Ser [K14233]
* PC1C4_t00410: tRNA-Ser [K14233]
* PC1C4_t00620: tRNA-Ser [K14233]
* PC1C4_t00680: tRNA-Ser [K14233]
* PC1C4_t00080: tRNA-Thr [K14234]
* PC1C4_t00110: tRNA-Thr [K14234]
* PC1C4_t00420: tRNA-Thr [K14234]
* PC1C4_t00670: tRNA-Thr [K14234]
* PC1C4_t00070: tRNA-Trp [K14235]
* PC1C4_t00100: tRNA-Tyr [K14236]
* PC1C4_t00460: tRNA-Tyr [K14236]
* PC1C4_t00010: tRNA-Val [K14237]
* PC1C4_t00020: tRNA-Val [K14237]
* PC1C4_t00480: tRNA-Val [K14237]

[Compounds on the reference map, across all species]
L-Glutamate; Glycine; L-Alanine; L-Lysine; L-Aspartate; L-Arginine; L-Glutamine; L-Serine; L-Methionine; L-Tryptophan; L-Phenylalanine; L-Tyrosine; L-Cysteine; Tetrahydrofolate; L-Leucine; L-Histidine; L-Proline; L-Asparagine; L-Valine; L-Threonine; 10-Formyltetrahydrofolate; L-Isoleucine; L-Alanyl-tRNA; O-Phospho-L-serine; L-Lysyl-tRNA; L-Leucyl-tRNA; L-Arginyl-tRNA(Arg); Glutaminyl-tRNA; Glycyl-tRNA(Gly); L-Methionyl-tRNA; L-Seryl-tRNA(Ser); L-Valyl-tRNA(Val); L-Prolyl-tRNA(Pro); L-Tyrosyl-tRNA(Tyr); L-Aspartyl-tRNA(Asp); L-Glutamyl-tRNA(Glu); L-Histidyl-tRNA(His); L-Threonyl-tRNA(Thr); L-Cysteinyl-tRNA(Cys); L-Isoleucyl-tRNA(Ile); N-Formylmethionyl-tRNA; L-Asparaginyl-tRNA(Asn); L-Phenylalanyl-tRNA(Phe); L-Tryptophanyl-tRNA(Trp); L-Glutamyl-tRNA(Gln); L-Aspartyl-tRNA(Asn); L-Seryl-tRNA(Sec); L-Selenocysteinyl-tRNA(Sec); L-Pyrrolysine; O-Phosphoseryl-tRNA(Sec); O-Phosphoseryl-tRNA(Cys); L-Pyrrolysyl-tRNA(Pyl)

Name of this pathway: Aminoacyl-tRNA biosynthesis - Paraprevotella clara
KEGG pathway pclr00970
Class: Genetic Information Processing > Translation

[Related pathways]
* Alanine, aspartate and glutamate metabolism; Glycine, serine and threonine metabolism; Cysteine and methionine metabolism; Valine, leucine and isoleucine biosynthesis; Lysine biosynthesis; Arginine and proline metabolism; Histidine metabolism; Phenylalanine, tyrosine and tryptophan biosynthesis
